ketogenesis in Scytosiphon promiscuus
Subsystem of 16bestgem Scytosiphon promiscuus MALE, a genome-scale metabolic model of Scytosiphon promiscuus. It holds 3 reactions and 14 genes.

1. Acetyl-CoA:acetyl-CoA C-acetyltransferase
   2 acetyl-CoA ⇌ acetoacetyl-CoA + coenzyme A  (cytosol)
   Genes: (S_promiscuus_M_contig21_6197_1) or (S_promiscuus_M_contig33_10474_1) or (S_promiscuus_M_contig39_11944_1) or (S_promiscuus_M_contig18_4073_1) or (S_promiscuus_M_contig44_13460_1) or (S_promiscuus_M_contig14_2845_1) or (S_promiscuus_M_contig10_1215_1)

2. (S)-3-Hydroxy-3-methylglutaryl-CoA acetoacetyl-CoA-lyase
   acetoacetyl-CoA + H2O + acetyl-CoA ⇌ H+ + coenzyme A + (S)-3-hydroxy-3-methylglutaryl-CoA  (cytosol)
   Genes: (S_promiscuus_M_contig3_9054_1) or (S_promiscuus_M_contig19_4487_1) or (S_promiscuus_M_contig18_4278_1) or (S_promiscuus_M_contig3_9053_1) or (S_promiscuus_M_contig3_9053_1 and S_promiscuus_M_contig3_9054_1) or (S_promiscuus_M_contig19_4487_1 and S_promiscuus_M_contig18_4278_1) or (S_promiscuus_M_contig6_15957_1)

3. (S)-3-Hydroxy-3-methylglutaryl-CoA acetoacetate-lyase
   (S)-3-hydroxy-3-methylglutaryl-CoA → acetoacetate + acetyl-CoA  (cytosol)
   Genes: (S_promiscuus_M_contig14_3072_1) or (S_promiscuus_M_contig55_15617_1)